Organism: Oryza sativa ssp. japonica
Source: MapMan bin assignment (PLAZA 5.0)

Genes assigned to this bin (1):
- LOC4329476 (GSH-induced LITAF domain protein)

MapMan bin: Multi-process regulation > Programmed Cell Death (PCD) system > LSD-interacting PCD regulatory protein (GILP)
Identifier: 27.2.2
Parent bin: Multi-process regulation > Programmed Cell Death (PCD) system
